Tetrahydrofolate interconversion in Mycolicibacterium doricum

Class: One-carbon metabolism. Proteins placed by automatic annotation (unreviewed entries).

Member: glycine hydroxymethyltransferase (EC 2.1.2.1). Genes: glyA (AWC01_13270, A0A1X1T3X7)
  (6R)-5,10-methylene-5,6,7,8-tetrahydrofolate + glycine + H2O = (6S)-5,6,7,8-tetrahydrofolate + L-serine [RHEA:15481]
Member: methylenetetrahydrofolate dehydrogenase (NADP(+)) (EC 1.5.1.5); methenyltetrahydrofolate cyclohydrolase (EC 3.5.4.9). Genes: folD (AWC01_01875, A0A1X1TKN5)
  (6R)-5,10-methylene-5,6,7,8-tetrahydrofolate + NADP(+) = (6R)-5,10-methenyltetrahydrofolate + NADPH [RHEA:22812]
  (6R)-5,10-methenyltetrahydrofolate + H2O = (6R)-10-formyltetrahydrofolate + H(+) [RHEA:23700]
